Organism: Saccharothrix tamanrassetensis. Proteins placed by automatic annotation (unreviewed entries).

Member: UDP-glucose--hexose-1-phosphate uridylyltransferase (EC 2.7.7.12). Genes: FHS29_002972 (A0A841CLC4)
  alpha-D-galactose 1-phosphate + UDP-alpha-D-glucose = alpha-D-glucose 1-phosphate + UDP-alpha-D-galactose [RHEA:13989]
Member: UDP-glucose 4-epimerase (EC 5.1.3.2). Genes: FHS29_006617 (A0A841CVL3)
  UDP-alpha-D-glucose = UDP-alpha-D-galactose [RHEA:22168]

Pathway: galactose metabolism (carbohydrate metabolism) in Saccharothrix tamanrassetensis.
